MapMan bin: Protein homeostasis > ubiquitin-proteasome system > ubiquitin-fold protein conjugation > MUB conjugation
Species: Trochodendron aralioides
Database: MapMan bin assignment (PLAZA 5.0)
Identifier: 19.2.2.5
Parent bin: Protein homeostasis > ubiquitin-proteasome system > ubiquitin-fold protein conjugation
Child terms with annotated genes: Protein homeostasis > ubiquitin-proteasome system > ubiquitin-fold protein conjugation > MUB conjugation > ubiquitin-fold protein (MUB) (12); Protein homeostasis > ubiquitin-proteasome system > ubiquitin-fold protein conjugation > MUB conjugation > conjugation E2 protein (13)

Protein homeostasis > ubiquitin-proteasome system > ubiquitin-fold protein conjugation > MUB conjugation > ubiquitin-fold protein (MUB) (12):
- TAR355G0003
- TAR362G0853
- TAR371G0494
- TAR371G1215
- TAR374G0781
- TAR374G1429
- TAR381G0185
- TAR622G0495
- TAR622G0529
- TAR625G0509
- TAR629G3460
- TAR633G1024

Protein homeostasis > ubiquitin-proteasome system > ubiquitin-fold protein conjugation > MUB conjugation > conjugation E2 protein (13):
- TAR374G0740
- TAR375G0663
- TAR376G0243
- TAR381G1549
- TAR623G1703
- TAR624G0136
- TAR626G0617
- TAR628G0101
- TAR629G0200
- TAR629G1772
- TAR633G1539
- TAR636G1895
- TAR636G3520
